# Polyketide sugar unit biosynthesis - Vulcanisaeta souniana
KEGG pathway vso00523
Organism: Vulcanisaeta souniana (Prokaryotes > Archaea > Thermoproteota > Vulcanisaeta)
The steps and any description are KEGG's general ones. This genome's genes are matched to them by orthology.
Class: Metabolism > Metabolism of terpenoids and polyketides

dTDP-L-Rha biosynthesis, Glc-1P => dTDP-L-Rha (module M00793, partly present)
(1) D-Glucose 1-phosphate => dTDP-glucose. dTTP + D-Glucose 1-phosphate <=> Diphosphate + dTDP-glucose (R02328, EC 2.7.7.24). Catalysed by glucose-1-phosphate thymidylyltransferase: Vsou_07340, Vsou_02230.
(2) dTDP-glucose => dTDP-4-oxo-6-deoxy-D-glucose. Reaction R06513. No gene is listed for this step.
(3) dTDP-4-oxo-6-deoxy-D-glucose <=> dTDP-4-dehydro-beta-L-rhamnose (R06514, EC 5.1.3.13). Catalysed by dTDP-4-dehydrorhamnose 3,5-epimerase: rfbC (Vsou_05430).
(4) dTDP-4-dehydro-beta-L-rhamnose => dTDP-L-rhamnose. dTDP-L-rhamnose + NADP+ <=> dTDP-4-dehydro-beta-L-rhamnose + NADPH + H+ (R02777, EC 1.1.1.133). Catalysed by dTDP-4-dehydrorhamnose reductase: Vsou_03910.

Compounds on the reference map, across all species
D-Glucose 1-phosphate; dTDP-4-dehydro-beta-L-rhamnose; dTDP-glucose; dTDP-6-deoxy-beta-L-talose; dTDP-L-rhamnose; dTDP-4-amino-4,6-dideoxy-D-glucose; dTDP-D-glucuronate; dTDP-3,4-dioxo-2,6-dideoxy-D-glucose; dTDP-D-fucose; dTDP-4-dimethylamino-4,6-dideoxy-5-C-methyl-D-allose; dTDP-4-oxo-5-C-methyl-L-rhamnose; dTDP-4-amino-4,6-dideoxy-5-C-methyl-D-allose; dTDP-4-oxo-6-deoxy-D-glucose; dTDP-3-oxo-6-deoxy-D-glucose; dTDP-3-oxo-4,6-dideoxy-D-glucose; dTDP-3-amino-3,4,6-trideoxy-D-glucose; dTDP-D-desosamine; dTDP-6-deoxy-D-allose; dTDP-3-methyl-4-oxo-2,6-dideoxy-L-allose; dTDP-L-mycarose; Maltol; dTDP-L-megosamine; dTDP-L-olivose; dTDP-L-oleandrose; dTDP-4-oxo-2,6-dideoxy-D-glucose; dTDP-3-amino-3,6-dideoxy-D-glucose; dTDP-4-oxo-6-deoxy-D-allose; dTDP-4-oxo-2,6-dideoxy-L-mannose; dTDP-4-oxo-2,6-dideoxy-D-allose; dTDP-D-mycaminose; dTDP-3-amino-2,3,6-trideoxy-4-keto-D-glucose; dTDP-5-dimethyl-L-lyxose; dTDP-3-oxo-2,6-dideoxy-D-glucose; dTDP-2,6-dideoxy-D-kanosamine; dTDP-D-angolosamine; dTDP-4-oxo-2,3,6-trideoxy-D-glucose; dTDP-4-amino-2,3,4,6-tetradeoxy-D-glucose; dTDP-D-forosamine; dTDP-3-methyl-4-oxo-2,6-dideoxy-D-glucose; dTDP-3-amino-3,6-dideoxy-alpha-D-galactopyranose; dTDP-3-dimethylamino-3,6-dideoxy-alpha-D-galactopyranose; dTDP-3-dehydro-6-deoxy-alpha-D-galactopyranose; dTDP-3-acetamido-3,6-dideoxy-alpha-D-galactopyranose; dTDP-alpha-D-fucofuranose; dTDP-3-O-methyl-4-oxo-2,6-dideoxy-L-mannose; dTDP-3-N,N-dimethylamino-2,3,6-trideoxy-4-keto-D-glucose; dTDP-3-N,N-dimethylamino-4-oxo-2,3,6-trideoxy-L-allose; dTDP-4-hydroxyamino-4,6-dideoxy-alpha-D-glucose; dTDP-4-deoxy-4-thio-alpha-D-digitoxose; dTDP-3-O-methyl-beta-L-rhamnose; dTDP-4-oxo-alpha-D-xylose; dTDP-4-oxo-2-deoxy-alpha-D-pentos-2-ene; dTDP-4-oxo-2-deoxy-beta-L-xylose; dTDP-4-amino-2,4-dideoxy-beta-L-xylose; dTDP-4-methylamino-2,4-dideoxy-beta-L-xylose; dTDP-4-ethylamino-3-O-methyl-2,4-dideoxy-L-threo-pentopyranose; dTDP-3-methyl-4-oxo-alpha-D-ribopyranose; dTDP-madurosamine

Related pathways
Novobiocin biosynthesis; Amino sugar and nucleotide sugar metabolism; Streptomycin biosynthesis
